# External stimuli response > temperature

Organism: Eucalyptus grandis
Source: MapMan bin assignment (PLAZA 5.0)

External stimuli response > temperature > sensing and signalling (5):
- LOC104419397 (cyclic nucleotide-gated ion channel 2)
- LOC104423634 (cyclic nucleotide-gated ion channel 2)
- LOC104440757 (protein PLASTID TRANSCRIPTIONALLY ACTIVE 12, chloroplastic)
- LOC104440827 (phytochrome E)
- LOC104452358 (phytochrome B)

External stimuli response > temperature > heat response (7):
Eucgr.E02123, Eucgr.H03725, LOC104419390, LOC104420441, LOC104426006, LOC104437604, LOC104443525

External stimuli response > temperature > cold response (19):
- LOC104449198 (dehydration-responsive element-binding protein 1B)
- LOC104450025 (cold-responsive protein kinase 1)
- LOC104449118 (dehydration-responsive element-binding protein 1B)
- Eucgr.F03759
- LOC104448526 (cold-responsive protein kinase 1)
- LOC104453531 (transcription factor ICE1)
- LOC104449135 (dehydration-responsive element-binding protein 1B)
- LOC104449175 (dehydration-responsive element-binding protein 1B)
- LOC104428848 (cold shock protein 1)
- LOC104449152 (dehydration-responsive element-binding protein 1B-like)
- LOC104450085 (cold-responsive protein kinase 1)
- LOC104449110 (dehydration-responsive element-binding protein 1D)
- LOC104449076 (dehydration-responsive element-binding protein 1B)
- LOC104449170 (dehydration-responsive element-binding protein 1D-like)
- LOC104449181 (dehydration-responsive element-binding protein 1B)
- LOC104424261 (GPCR-type G protein 1)
- LOC104449126 (dehydration-responsive element-binding protein 1D)
- LOC104449143 (dehydration-responsive element-binding protein 1D)
- LOC104420573 (glycine-rich protein 2)

Identifier: 26.4
Parent bin: External stimuli response
Child terms with annotated genes: External stimuli response > temperature > sensing and signalling (5); External stimuli response > temperature > heat response (7); External stimuli response > temperature > cold response (19)
